AGORA2 Bacteroides xylanisolvens ERR1022297: Phenylalanine metabolism
Organism: Bacteroides xylanisolvens ERR1022297
11 reactions and 24 genes.

- D-Erythrose 4-phosphate + H2O + Phosphoenolpyruvate → 2-Dehydro-3-deoxy-D-arabino-heptonate 7-phosphate + phosphate in the cytosol. 3-deoxy-D-arabino-heptulosonate 7-phosphate synthetase (EC 4.1.2.15), encoded by ERR1022297.contigs.RAST.CDS.643 and unknown gene and (ERR1022297.contigs.RAST.CDS.4434 or ERR1022297.contigs.RAST.CDS.3510).
- 2-Dehydro-3-deoxy-D-arabino-heptonate 7-phosphate → 3-Dehydroquinate + phosphate in the cytosol. 3-dehydroquinate synthase (EC 4.2.3.4), encoded by ERR1022297.contigs.RAST.CDS.4393 or ERR1022297.contigs.RAST.CDS.1480 or ERR1022297.contigs.RAST.CDS.3.
- 3-Dehydroquinate → 3-Dehydroshikimate + H2O in the cytosol. 3-dehydroquinate dehydratase, irreversible (EC 4.2.1.10), encoded by ERR1022297.contigs.RAST.CDS.713 or ERR1022297.contigs.RAST.CDS.6798.
- 3-Dehydroshikimate + H+ + NADPH ⇌ NADP+ + Shikimate in the cytosol. shikimate dehydrogenase (EC 1.1.1.25), encoded by ERR1022297.contigs.RAST.CDS.1260 or ERR1022297.contigs.RAST.CDS.3540.
- ATP + Shikimate → ADP + H+ + Shikimate 5-phosphate in the cytosol. shikimate kinase (EC 2.7.1.71), encoded by ERR1022297.contigs.RAST.CDS.1259 or ERR1022297.contigs.RAST.CDS.1275 or ERR1022297.contigs.RAST.CDS.5433.
- Phosphoenolpyruvate + Shikimate 5-phosphate ⇌ 5-O-(1-Carboxyvinyl)-3-phosphoshikimate + phosphate in the cytosol. 3-phosphoshikimate 1-carboxyvinyltransferase (EC 2.5.1.19), encoded by ERR1022297.contigs.RAST.CDS.1431 or ERR1022297.contigs.RAST.CDS.1263.
- 5-O-(1-Carboxyvinyl)-3-phosphoshikimate → chorismate + phosphate in the cytosol. chorismate synthase (EC 4.2.3.5), encoded by ERR1022297.contigs.RAST.CDS.1262 or ERR1022297.contigs.RAST.CDS.7215.
- chorismate → Prephenate in the cytosol. chorismate mutase (EC 5.4.99.5), no gene assigned.
- L-Arogenate + Oxaloacetate ⇌ L-aspartate + Prephenate in the cytosol. L-arogenate:2-oxoglutarate aminotransferase (EC 2.6.1.57), encoded by (ERR1022297.contigs.RAST.CDS.4433 or ERR1022297.contigs.RAST.CDS.3995) or ERR1022297.contigs.RAST.CDS.2553.
- H+ + Prephenate → CO2 + H2O + keto-phenylpyruvate in the cytosol. prephenate dehydratase (EC 4.2.1.51), encoded by ERR1022297.contigs.RAST.CDS.1261 or ERR1022297.contigs.RAST.CDS.4432.
- 2-Oxoglutarate + L-phenylalanine ⇌ L-glutamate + keto-phenylpyruvate in the cytosol. Phenylalanine Transaminase (EC 2.6.1.1, 2.6.1.42, 2.6.1.5, 2.6.1.57, 2.6.1.58, 2.6.1.9), encoded by (ERR1022297.contigs.RAST.CDS.4433 or ERR1022297.contigs.RAST.CDS.3995) or ((ERR1022297.contigs.RAST.CDS.3656 or ERR1022297.contigs.RAST.CDS.1667) and ERR1022297.contigs.RAST.CDS.2553).

Genes: ERR1022297.contigs.RAST.CDS.1262, ERR1022297.contigs.RAST.CDS.7215, ERR1022297.contigs.RAST.CDS.643, ERR1022297.contigs.RAST.CDS.4434, ERR1022297.contigs.RAST.CDS.3510, ERR1022297.contigs.RAST.CDS.4393, ERR1022297.contigs.RAST.CDS.1480, ERR1022297.contigs.RAST.CDS.3, ERR1022297.contigs.RAST.CDS.713, ERR1022297.contigs.RAST.CDS.6798, ERR1022297.contigs.RAST.CDS.4433, ERR1022297.contigs.RAST.CDS.3995, ERR1022297.contigs.RAST.CDS.2553, ERR1022297.contigs.RAST.CDS.3656, ERR1022297.contigs.RAST.CDS.1667, ERR1022297.contigs.RAST.CDS.1261, ERR1022297.contigs.RAST.CDS.4432, ERR1022297.contigs.RAST.CDS.1431, ERR1022297.contigs.RAST.CDS.1263, ERR1022297.contigs.RAST.CDS.1260, ERR1022297.contigs.RAST.CDS.3540, ERR1022297.contigs.RAST.CDS.1259, ERR1022297.contigs.RAST.CDS.1275, ERR1022297.contigs.RAST.CDS.5433